LPS lipid A biosynthesis in Macellibacteroides fermentans

Class: Bacterial outer membrane biogenesis. Proteins placed by automatic annotation (unreviewed entries).

Member: UDP-3-O-(3-hydroxymyristoyl)glucosamine N-acyltransferase (EC 2.3.1.191). Genes: lpxD (SAMN05660349_01979, A0A1T5CN04), lpxD (F5613_000661, A0A8E1ZXS9)
  a UDP-3-O-[(3R)-3-hydroxyacyl]-alpha-D-glucosamine + a (3R)-hydroxyacyl-[ACP] = a UDP-2-N,3-O-bis[(3R)-3-hydroxyacyl]-alpha-D-glucosamine + holo-[ACP] + H(+) [RHEA:53836]
